Organism: Phyllostachys edulis
Source: MapMan bin assignment (PLAZA 5.0)

Arginine decarboxylase (8):
PH02Gene13026 PH02Gene14479 PH02Gene26387 PH02Gene26388 PH02Gene26390 PH02Gene26391 PH02Gene28221 PH02Gene49571

Agmatine iminohydrolase (3):
PH02Gene03994, PH02Gene16355, PH02Gene39160

N-carbamoylputrescine amidohydrolase (1):
PH02Gene26443

MapMan bin: Polyamine metabolism > putrescine biosynthesis > plastidial/nuclear pathway
Identifier: 8.1.1
Parent bin: Polyamine metabolism > putrescine biosynthesis
Child terms with annotated genes: Polyamine metabolism > putrescine biosynthesis > plastidial/nuclear pathway > arginine decarboxylase (8); Polyamine metabolism > putrescine biosynthesis > plastidial/nuclear pathway > agmatine iminohydrolase (3); Polyamine metabolism > putrescine biosynthesis > plastidial/nuclear pathway > N-carbamoylputrescine amidohydrolase (1)
